# RNA processing > RNA export > receptor-mediated nuclear transport > RNA Cap-Binding Complex (CBC) > component CBP80

Organism: Cucumis sativus
Source: MapMan bin assignment (MapMan store resource 536)

Genes assigned to this bin (1):
- csav3_1g043080

Identifier: 16.3.1.3.1
Parent bin: RNA processing > RNA export > receptor-mediated nuclear transport > RNA Cap-Binding Complex (CBC)
